Sulfur metabolism in unclassified Clostridiales 1 (metagenomic species pangenome msp_1210)
Subsystem of Gut microbiome atlas model msp_1210, a genome-scale metabolic model of unclassified Clostridiales 1 (metagenomic species pangenome msp_1210). It holds 4 reactions.
The model file names no subsystems; reactions are grouped by the subsystem or pathway that their identifiers have in BiGG, VMH, KEGG or MetaCyc, so a group may be only a fragment of its pathway.

1. 3'-Phospho-5'-adenylyl sulfate 3'(2')-phosphohydrolase (rxn00360), EC 3.1.3.7
   H2O + 3-phosphoadenylylsulfate => Phosphate + H+ + APS  (cytosol)

2. adenosine 3',5'-bisphosphate,sulfite:oxidized-thioredoxin oxidoreductase (rxn05239), EC 1.8.4.8
   3-phosphoadenylylsulfate + trdrd => Adenosine 3-5-bisphosphate + Sulfite + trdox  (cytosol)

3. Sulfite:oxygen oxidoreductase (rxn00383), EC 1.8.3.1
   H2O + O2 + Sulfite => H2O2 + Sulfate + H+  (cytosol)

4. Hydrogen-sulfide:ferredoxin oxidoreductase (rxn14057), EC 1.8.7.1
   6 H+ + Sulfite + 6 Reducedferredoxin => 3 H2O + H2S + 6 Oxidizedferredoxin  (cytosol)